Organism: Amycolatopsis cihanbeyliensis. Proteins placed by automatic annotation (unreviewed entries).

Member: apolipoprotein N-acyltransferase (EC 2.3.1.269). Genes: lnt (FB471_0323, A0A542DC84)
  N-terminal S-1,2-diacyl-sn-glyceryl-L-cysteinyl-[lipoprotein] + a glycerophospholipid = N-acyl-S-1,2-diacyl-sn-glyceryl-L-cysteinyl-[lipoprotein] + a 2-acyl-sn-glycero-3-phospholipid + H(+) [RHEA:48228]

Pathway: lipoprotein biosynthesis (N-acyl transfer) (protein modification) in Amycolatopsis cihanbeyliensis.
